# Chromatin organisation > post-translational histone modification > histone lysine methylation > COMPASS histone trimethylation complex > component ASH2

Organism: Oryza sativa Kitaake
Source: MapMan bin assignment (PLAZA 5.0)

Genes assigned to this bin (3):
- OsKitaake11g029300
- OsKitaake11g029800
- OsKitaake12g034200

Identifier: 12.3.3.1.1
Parent bin: Chromatin organisation > post-translational histone modification > histone lysine methylation > COMPASS histone trimethylation complex
